A KEGG organism pathway
Organism: Turicibacter faecis (Prokaryotes > Bacteria > other Bacillota > Turicibacter)
Genes are placed on KEGG's reference pathway by orthology. The organism may not use every step.
Only part of this genome's gene assignments is listed here.

## Reactions
* Ammonia => L-Glutamine. ATP + L-Glutamate + Ammonia <=> ADP + Orthophosphate + L-Glutamine (R00253, EC 6.3.1.2). Catalysed by glutamine synthetase: glnA (T23_19210).
* L-Glutamate <=> Ammonia. L-Glutamate + NADP+ + H2O <=> 2-Oxoglutarate + Ammonia + NADPH + H+ (R00248, EC 1.4.1.13). Catalysed by glutamate synthase (NADPH) large chain: gltB (T23_04130).
* L-Glutamine => L-Glutamate. 2 L-Glutamate + NADP+ <=> L-Glutamine + 2-Oxoglutarate + NADPH + H+ (R00114, EC 1.4.1.13). Catalysed by glutamate synthase (NADPH) large chain: gltB.
* Hydroxylamine => Ammonia. Ammonia + NAD+ + H2O <=> Hydroxylamine + NADH + H+ (R00143, EC 1.7.99.1). Catalysed by hydroxylamine reductase: T23_10440.
* 2-Nitropropane => Nitrite. Ethylnitronate + Oxygen + Reduced FMN <=> Acetaldehyde + Nitrite + FMN + H2O (R00025, EC 1.13.12.16). Catalysed by nitronate monooxygenase: T23_01860.

The pathway described above: Nitrogen metabolism - Turicibacter faecis
KEGG pathway tfc00910
Class: Metabolism > Energy metabolism
